A KEGG organism pathway
Organism: Stenella coeruleoalba (striped dolphin)
Genes are placed on KEGG's reference pathway by orthology. The organism may not use every step.
Only part of this genome's gene assignments is listed here.

## Reactions
* Lactosylceramide => iGb3-Cer. UDP-D-galactose + Lactosylceramide <=> UDP + iGb3-Cer (R11320, EC 2.4.1.87). Catalysed by alpha-1,3-galactosyltransferase 2: A3GALT2 (307184394).
* Globotriaosylceramide => Lactosylceramide. H2O + Globotriaosylceramide <=> D-Galactose + Lactosylceramide (R05961, EC 3.2.1.22). Catalysed by alpha-galactosidase: GLA (307180353).
* (Gal)4 (GalNAc)1 (Glc)1 (GlcNAc)1 (Cer)1 => (Gal)4 (GalNAc)1 (Glc)1 (GlcNAc)1 (LFuc)1 (Cer)1. GDP-L-fucose + G00103 <=> GDP + G00104 (R05904, EC 2.4.1.152). Catalysed by 4-galactosyl-N-acetylglucosaminide 3-alpha-L-fucosyltransferase: FUT9 (307195240).
* Galactosylgloboside => Globo-H. GDP-L-fucose + Galactosylgloboside <=> GDP + Globo-H (R05968, EC 2.4.1.69). Catalysed by galactoside 2-L-fucosyltransferase 1/2: ACYUVP_003870 (307178597), FUT1 (307179041).
* Globo-H => Globo-A. Globo-H + UDP-N-acetyl-D-galactosamine <=> Globo-A + UDP (R13171, EC 2.4.1.40). Catalysed by histo-blood group ABO system transferase: ABO (307188939).
* Globo-H => Globo-B. Globo-H + UDP-D-galactose <=> Globo-B + UDP (R13172, EC 2.4.1.37). Catalysed by histo-blood group ABO system transferase: ABO.

Name of this pathway: Glycosphingolipid biosynthesis - globo and isoglobo series - Stenella coeruleoalba (striped dolphin)
KEGG pathway scoo00603
Class: Metabolism > Glycan biosynthesis and metabolism
